One subsystem of EMBL GEMs Salegentibacter holothuriorum DSM 23405, a genome-scale metabolic model of Salegentibacter holothuriorum DSM 23405: 3 reactions and 1 gene.
The model file names no subsystems; reactions are grouped by the subsystem or pathway that their identifiers have in BiGG, VMH, KEGG or MetaCyc, so a group may be only a fragment of its pathway.

1. Mevalonate kinase  ctp, EC 2.7.1.36
   CTP + R Mevalonate -> CDP + H+ + R 5 Phosphomevalonate  (cytosol)

2. Phosphomevalonate kinase, EC 2.7.4.2
   ATP + R 5 Phosphomevalonate -> ADP + R 5 Diphosphomevalonate  (cytosol)

3. Diphosphomevalonate decarboxylase, EC 4.1.1.33
   ATP + R 5 Diphosphomevalonate -> ADP + CO2 + Isopentenyl diphosphate + Phosphate  (cytosol)
   Genes: WP_079719786.1

Subsystem: Sterol Biosynthesis